Gemmobacter-aquarius (paromita98/RECONSTRUCTION-OF-GENOME-SCALE-METABOLIC-MODEL): tetradecanoate biosynthesis (mitochondria)
Organism: Paragemmobacter aquarius
54 reactions and 11 genes.

reaction | equation | compartment | EC | gene rule | PMID
rxn05329_c0: (3R)-3-Hydroxybutanoyl-[acyl-carrier-protein] hydro-lyase | (R)-3-Hydroxybutanoyl-[acyl-carrier protein] => H2O + But-2-enoyl-[acyl-carrier protein] | cytosol | 4.2.1.59, 4.2.1.58, 4.2.1.60, 4.2.1.61 | NZ_CP028918_1_2645518_2646021 | -
rxn07981_c0: 3-hydroxyacyl-[acyl-carrier-protein] dehydratase (n-C4:0) | (R)-3-Hydroxyacyl-[acyl-carrier protein] <=> H2O + But-2-enoyl-[acyl-carrier protein] | cytosol | 4.2.1.59, 4.2.1.58, 4.2.1.60, 4.2.1.61 | NZ_CP028918_1_2645518_2646021 | -
rxn05330_c0: (3R)-3-Hydroxybutanoyl-[acyl-carrier-protein] hydro-lyase | D-3-Hydroxyhexanoyl-[acp] <=> H2O + (2E)-Hexenoyl-[acp] | cytosol | 4.2.1.59, 4.2.1.58, 4.2.1.60, 4.2.1.61 | NZ_CP028918_1_2645518_2646021 or NZ_CP028918_1_2679812_2681389 or NZ_CP028918_1_485631_487130 | -
rxn05357_c0: Hexanoyl-[acyl-carrier protein]:oxoacyl- and enoyl-reducing and thioester-hydrolysing) | H+ + NADPH + (2E)-Hexenoyl-[acp] => NADP + Hexanoyl-ACP | cytosol | 1.3.1.39, 1.3.1.10 | NZ_CP028918_1_1545898_1545125 or NZ_CP028918_1_2679812_2681389 or NZ_CP028918_1_485631_487130 | -
rxn05350_c0: hexanoyl-[acyl-carrier protein]:malonyl-[acyl-carrier-protein] C-acyltransferase (decarboxylating) | H+ + Hexanoyl-ACP + Malonyl-acyl-carrierprotein- => CO2 + 3-oxooctanoyl-acp + ACP | cytosol | 2.3.1.179, 2.3.1.41 | NZ_CP028918_1_1658668_1657700 or NZ_CP028918_1_1807571_1806372 or NZ_CP028918_1_2268821_2267562 or NZ_CP028918_1_2647274_2648494 or NZ_CP028918_1_2679812_2681389 or NZ_CP028918_1_485631_487130 | -
rxn05341_c0: (3R)-3-Hydroxyoctanoyl-[acyl-carrier-protein]:NADP+ oxidoreductase | NADP + (R)-3-Hydroxyoctanoyl-[acyl-carrier protein] <=> H+ + NADPH + 3-oxooctanoyl-acp | cytosol | 1.1.1.100 | NZ_CP028918_1_2271131_2270397 or NZ_CP028918_1_2679812_2681389 or NZ_CP028918_1_485631_487130 | -
rxn05332_c0: (3R)-3-Hydroxypalmitoyl-[acyl-carrier-protein] hydro-lyase | R-3-hydroxypalmitoyl-acyl-carrierprotein- <=> H2O + (2E)-Hexadecenoyl-[acp] | cytosol | 4.2.1.59, 4.2.1.58, 4.2.1.60, 4.2.1.61 | NZ_CP028918_1_2645518_2646021 or NZ_CP028918_1_2679812_2681389 or NZ_CP028918_1_485631_487130 | -
rxn08393_c0: trans hexadecenoyl-[acp] reductase (NADPH, B-specific) | H+ + NADPH + (2E)-Hexadecenoyl-[acp] <=> NADP + Palmitoyl-ACP | cytosol | 1.3.1.39, 1.3.1.10 | NZ_CP028918_1_1545898_1545125 | -
rxn08001_c0: 3-oxoacyl-[acyl-carrier-protein] synthase (n-C18:0) | H+ + Malonyl-acyl-carrierprotein- + Palmitoyl-ACP => CO2 + ACP + 3-Oxooctadecanoyl-[acyl-carrier protein] | cytosol | 2.3.1.179, 2.3.1.41 | NZ_CP028918_1_1807571_1806372 or NZ_CP028918_1_2268821_2267562 or NZ_CP028918_1_2647274_2648494 | -
rxn07992_c0: 3-oxoacyl-[acyl-carrier-protein] reductase (n-C18:0) | H+ + NADPH + 3-Oxooctadecanoyl-[acyl-carrier protein] <=> NADP + R-3-Hydroxyoctadecanoyl-acyl-carrierprotein- | cytosol | 1.1.1.100 | NZ_CP028918_1_2271131_2270397 | -
rxn07979_c0: 3-hydroxyacyl-[acyl-carrier-protein] dehydratase (n-C18:0) | R-3-Hydroxyoctadecanoyl-acyl-carrierprotein- => H2O + trans-octadec-2-enoyl-[acyl-carrier protein] | cytosol | 4.2.1.59, 4.2.1.58, 4.2.1.60, 4.2.1.61 | NZ_CP028918_1_2645518_2646021 | -
rxn05334_c0: (3R)-3-Hydroxybutanoyl-[acyl-carrier-protein] hydro-lyase | (R)-3-Hydroxyoctanoyl-[acyl-carrier protein] => H2O + (2E)-Octenoyl-[acp] | cytosol | 4.2.1.59, 4.2.1.58, 4.2.1.60, 4.2.1.61 | NZ_CP028918_1_2645518_2646021 or NZ_CP028918_1_2679812_2681389 or NZ_CP028918_1_485631_487130 | -
rxn05352_c0: Octanoyl-[acyl-carrier protein]:malonyl-CoA C-acyltransferase(decarboxylating, oxoacyl- and enoyl-reducing and thioester-hydrolysing) | H+ + NADPH + (2E)-Octenoyl-[acp] => NADP + Octanoyl-ACP | cytosol | 1.3.1.39, 1.3.1.10 | NZ_CP028918_1_1545898_1545125 or NZ_CP028918_1_2679812_2681389 or NZ_CP028918_1_485631_487130 | -
rxn05343_c0: Octanoyl-[acyl-carrier protein]:malonyl-[acyl-carrier-protein] C-acyltransferase (decarboxylating) | H+ + Octanoyl-ACP + Malonyl-acyl-carrierprotein- => CO2 + 3-oxodecanoyl-acp + ACP | cytosol | 2.3.1.179, 2.3.1.41 | NZ_CP028918_1_1658668_1657700 or NZ_CP028918_1_1807571_1806372 or NZ_CP028918_1_2268821_2267562 or NZ_CP028918_1_2647274_2648494 or NZ_CP028918_1_2679812_2681389 or NZ_CP028918_1_485631_487130 | -
rxn05338_c0: (3R)-3-Hydroxydecanoyl-[acyl-carrier-protein]:NADP+ oxidoreductase | H+ + NADPH + 3-oxodecanoyl-acp => NADP + (R)-3-Hydroxydecanoyl-[acyl-carrier protein] | cytosol | 1.1.1.100 | NZ_CP028918_1_2271131_2270397 or NZ_CP028918_1_2679812_2681389 or NZ_CP028918_1_485631_487130 | -
rxn05333_c0: (3R)-3-Hydroxybutanoyl-[acyl-carrier-protein] hydro-lyase | (R)-3-Hydroxydecanoyl-[acyl-carrier protein] <=> H2O + (2E)-Decenoyl-[acp] | cytosol | 4.2.1.59, 4.2.1.58, 4.2.1.60, 4.2.1.61 | NZ_CP028918_1_2645518_2646021 or NZ_CP028918_1_2679812_2681389 or NZ_CP028918_1_485631_487130 | -
rxn08438_c0: fatty-acyl-ACP hydrolase | H2O + Octanoyl-ACP => H+ + ACP + octanoate | cytosol | 3.1.2.14 | - | -
rxn05335_c0: (3R)-3-Hydroxypalmitoyl-[acyl-carrier-protein] hydro-lyase | HMA <=> H2O + (2E)-Tetradecenoyl-[acp] | cytosol | 4.2.1.59, 4.2.1.58, 4.2.1.60, 4.2.1.61 | NZ_CP028918_1_2645518_2646021 or NZ_CP028918_1_2679812_2681389 or NZ_CP028918_1_485631_487130 | -
rxn05336_c0: (3R)-3-Hydroxypalmitoyl-[acyl-carrier-protein]:NADP+ oxidoreductase | NADP + R-3-hydroxypalmitoyl-acyl-carrierprotein- <=> H+ + NADPH + 3-oxohexadecanoyl-acp | cytosol | 1.1.1.100 | NZ_CP028918_1_2271131_2270397 or NZ_CP028918_1_2679812_2681389 or NZ_CP028918_1_485631_487130 | -
rxn05337_c0: (3R)-3-Hydroxyhexanoyl-[acyl-carrier-protein]:NADP+ oxidoreductase | NADP + D-3-Hydroxyhexanoyl-[acp] <=> H+ + NADPH + 3-Oxohexanoyl-[acp] | cytosol | 1.1.1.100 | NZ_CP028918_1_2271131_2270397 or NZ_CP028918_1_2679812_2681389 or NZ_CP028918_1_485631_487130 | -
rxn05339_c0: (3R)-3-Hydroxybutanoyl-[acyl-carrier protein]:NADP+ oxidoreductase | NADP + (R)-3-Hydroxybutanoyl-[acyl-carrier protein] <=> H+ + NADPH + Acetoacetyl-ACP | cytosol | 1.1.1.100 | NZ_CP028918_1_2271131_2270397 or NZ_CP028918_1_2679812_2681389 or NZ_CP028918_1_485631_487130 | -
rxn05340_c0: (3R)-3-Hydroxydodecanoyl-[acyl-carrier-protein]:NADP+ oxidoreductase | NADP + D-3-Hydroxydodecanoyl-[acp] <=> H+ + NADPH + 3-oxododecanoyl-acp | cytosol | 1.1.1.100 | NZ_CP028918_1_2271131_2270397 or NZ_CP028918_1_2679812_2681389 or NZ_CP028918_1_485631_487130 | -
rxn05342_c0: (3R)-3-Hydroxytetradecanoyl-[acyl-carrier-protein]:NADP+ oxidoreductase | NADP + HMA <=> H+ + NADPH + 3-oxotetradecanoyl-acp | cytosol | 1.1.1.100 | NZ_CP028918_1_2271131_2270397 or NZ_CP028918_1_2679812_2681389 or NZ_CP028918_1_485631_487130 | -
rxn05344_c0: Tetradecanoyl-[acyl-carrier protein]:malonyl-[acyl-carrier-protein] C-acyltransferase (decarboxylating) | H+ + Myristoyl-ACP + Malonyl-acyl-carrierprotein- => CO2 + 3-oxohexadecanoyl-acp + ACP | cytosol | 2.3.1.179, 2.3.1.41 | NZ_CP028918_1_1658668_1657700 or NZ_CP028918_1_1807571_1806372 or NZ_CP028918_1_2268821_2267562 or NZ_CP028918_1_2647274_2648494 or NZ_CP028918_1_2679812_2681389 or NZ_CP028918_1_485631_487130 | -
rxn05346_c0: butyryl-[acyl-carrier protein]:malonyl-[acyl-carrier-protein] C-acyltransferase (decarboxylating) | H+ + Butyryl-ACP + Malonyl-acyl-carrierprotein- => CO2 + 3-Oxohexanoyl-[acp] + ACP | cytosol | 2.3.1.179, 2.3.1.41 | NZ_CP028918_1_1658668_1657700 or NZ_CP028918_1_1807571_1806372 or NZ_CP028918_1_2268821_2267562 or NZ_CP028918_1_2647274_2648494 or NZ_CP028918_1_2679812_2681389 or NZ_CP028918_1_485631_487130 | -
rxn05348_c0: Decanoyl-[acyl-carrier protein]:malonyl-[acyl-carrier-protein] C-acyltransferase (decarboxylating) | H+ + Decanoyl-ACP + Malonyl-acyl-carrierprotein- => CO2 + 3-oxododecanoyl-acp + ACP | cytosol | 2.3.1.179, 2.3.1.41 | NZ_CP028918_1_1658668_1657700 or NZ_CP028918_1_1807571_1806372 or NZ_CP028918_1_2268821_2267562 or NZ_CP028918_1_2647274_2648494 or NZ_CP028918_1_2679812_2681389 or NZ_CP028918_1_485631_487130 | -
rxn05355_c0: Dodecanoyl-[acyl-carrier protein]: malonyl-CoA C-acyltransferase(decarboxylating, oxoacyl- and enoyl-reducing and thioester-hydrolysing) | H+ + NADPH + (2E)-Dodecenoyl-[acp] => NADP + Dodecanoyl-ACP | cytosol | 1.3.1.39, 1.3.1.10 | NZ_CP028918_1_1545898_1545125 or NZ_CP028918_1_2679812_2681389 or NZ_CP028918_1_485631_487130 | -
rxn05345_c0: dodecanoyl-[acyl-carrier-protein]:malonyl-[acyl-carrier-protein] C-acyltransferase (decarboxylating) | H+ + Dodecanoyl-ACP + Malonyl-acyl-carrierprotein- => CO2 + 3-oxotetradecanoyl-acp + ACP | cytosol | 2.3.1.179, 2.3.1.41 | NZ_CP028918_1_1658668_1657700 or NZ_CP028918_1_1807571_1806372 or NZ_CP028918_1_2268821_2267562 or NZ_CP028918_1_2647274_2648494 or NZ_CP028918_1_2679812_2681389 or NZ_CP028918_1_485631_487130 | -
rxn06556_c0: Dodecanoyl-[acyl-carrier-protein] hydrolase | H2O + Dodecanoyl-ACP => H+ + ACP + ddca | cytosol | 3.1.2.21 | NZ_CP028918_1_1860083_1857885 or NZ_CP028918_1_3041601_3039541 | -
rxn05995_c0: Acyl-[acyl-carrier protein]:NADP+ oxidoreductase (A-specific) | H+ + NADPH + trans-2,3-Dehydroacyl-[acyl-carrier protein] => NADP + Acyl-[acyl-carrier protein] | cytosol | 1.3.1.39, 1.3.1.10 | NZ_CP028918_1_1545898_1545125 | -
rxn06698_c0: (3R)-3-Hydroxypalmitoyl-[acyl-carrier protein] hydro-lyase | R-3-hydroxypalmitoyl-acyl-carrierprotein- <=> H2O + 2-Hexadecenoyl-[acyl-carrier protein] | cytosol | 4.2.1.59, 4.2.1.58, 4.2.1.60, 4.2.1.61 | NZ_CP028918_1_2645518_2646021 | -
rxn07997_c0: 3-oxoacyl-[acyl-carrier-protein] synthase (n-C12:1) | H+ + Malonyl-acyl-carrierprotein- + cis-dec-3-enoyl-[acyl-carrier protein] => CO2 + ACP + 3-oxo-cis-dodec-5-enoyl-[acyl-carrier protein] | cytosol | 2.3.1.179, 2.3.1.41 | NZ_CP028918_1_1807571_1806372 or NZ_CP028918_1_2268821_2267562 or NZ_CP028918_1_2647274_2648494 | -
rxn07987_c0: 3-oxoacyl-[acyl-carrier-protein] reductase (n-C12:1) | H+ + NADPH + 3-oxo-cis-dodec-5-enoyl-[acyl-carrier protein] <=> NADP + (R)-3-hydroxy-cis-dodec-5-enoyl-[acyl-carrier protein] | cytosol | 1.1.1.100 | NZ_CP028918_1_2271131_2270397 | -
rxn07976_c0: 3-hydroxyacyl-[acyl-carrier-protein] dehydratase (n-C12:1) | (R)-3-hydroxy-cis-dodec-5-enoyl-[acyl-carrier protein] => H2O + trans-3-cis-5-dodecenoyl-[acyl-carrier protein] | cytosol | 4.2.1.59, 4.2.1.58, 4.2.1.60, 4.2.1.61 | NZ_CP028918_1_2645518_2646021 | -
rxn07998_c0: 3-oxoacyl-[acyl-carrier-protein] synthase (n-C14:1) | H+ + Malonyl-acyl-carrierprotein- + cis-dodec-5-enoyl-[acyl-carrier protein] => CO2 + ACP + 3-oxo-cis-myristol-7-eoyl-[acyl-carrier protein] | cytosol | 2.3.1.179, 2.3.1.41 | NZ_CP028918_1_1807571_1806372 or NZ_CP028918_1_2268821_2267562 or NZ_CP028918_1_2647274_2648494 | -
rxn07989_c0: 3-oxoacyl-[acyl-carrier-protein] reductase (n-C14:1) | H+ + NADPH + 3-oxo-cis-myristol-7-eoyl-[acyl-carrier protein] <=> NADP + (R)-3-hydroxy-cis-myristol-7-eoyl-[acyl-carrier protein] | cytosol | 1.1.1.100 | NZ_CP028918_1_2271131_2270397 | -
rxn07977_c0: 3-hydroxyacyl-[acyl-carrier-protein] dehydratase (n-C14:1) | (R)-3-hydroxy-cis-myristol-7-eoyl-[acyl-carrier protein] => H2O + trans-3-cis-7-myristoleoyl-[acyl-carrier protein] | cytosol | 4.2.1.59, 4.2.1.58, 4.2.1.60, 4.2.1.61 | NZ_CP028918_1_2645518_2646021 | -
rxn08000_c0: 3-oxoacyl-[acyl-carrier-protein] synthase (n-C16:1) | H+ + Malonyl-acyl-carrierprotein- + Tetradecenoyl-ACP => CO2 + ACP + 3-oxo-cis-palm-9-eoyl-[acyl-carrier protein] | cytosol | 2.3.1.179, 2.3.1.41 | NZ_CP028918_1_1807571_1806372 or NZ_CP028918_1_2268821_2267562 or NZ_CP028918_1_2647274_2648494 | -
rxn07991_c0: 3-oxoacyl-[acyl-carrier-protein] reductase (n-C16:1) | H+ + NADPH + 3-oxo-cis-palm-9-eoyl-[acyl-carrier protein] <=> NADP + (R)-3-hydroxy-cis-palm-9-eoyl-[acyl-carrier protein] | cytosol | 1.1.1.100 | NZ_CP028918_1_2271131_2270397 | -
rxn07978_c0: 3-hydroxyacyl-[acyl-carrier-protein] dehydratase (n-C16:1) | (R)-3-hydroxy-cis-palm-9-eoyl-[acyl-carrier protein] => H2O + trans-3-cis-9-palmitoleoyl-[acyl-carrier protein] | cytosol | 4.2.1.59, 4.2.1.58, 4.2.1.60, 4.2.1.61 | NZ_CP028918_1_2645518_2646021 | -
rxn08002_c0: 3-oxoacyl-[acyl-carrier-protein] synthase (n-C18:1) | H+ + Malonyl-acyl-carrierprotein- + Hexadecenoyl-ACP => CO2 + ACP + 3-oxo-cis-vacc-11-enoyl-[acyl-carrier protein] | cytosol | 2.3.1.179, 2.3.1.41 | NZ_CP028918_1_1807571_1806372 or NZ_CP028918_1_2268821_2267562 or NZ_CP028918_1_2647274_2648494 | -
rxn07993_c0: 3-oxoacyl-[acyl-carrier-protein] reductase (n-C18:1) | H+ + NADPH + 3-oxo-cis-vacc-11-enoyl-[acyl-carrier protein] <=> NADP + (R)-3-hydroxy-cis-vacc-11-enoyl-[acyl-carrier protein] | cytosol | 1.1.1.100 | NZ_CP028918_1_2271131_2270397 | -
rxn07980_c0: 3-hydroxyacyl-[acyl-carrier-protein] dehydratase (n-C18:1) | (R)-3-hydroxy-cis-vacc-11-enoyl-[acyl-carrier protein] => H2O + trans-3-cis-11-vacceoyl-[acyl-carrier protein] | cytosol | 4.2.1.59, 4.2.1.58, 4.2.1.60, 4.2.1.61 | NZ_CP028918_1_2645518_2646021 | -
rxn08433_c0: fatty-acyl-ACP hydrolase | H2O + Decanoyl-ACP => H+ + ACP + Decanoate | cytosol | 3.1.2.14 | - | -
rxn08434_c0: fatty-acyl-ACP hydrolase | H2O + Myristoyl-ACP => H+ + ACP + Myristic acid | cytosol | 3.1.2.14 | - | -
rxn09456_c0: fatty-acyl-ACP hydrolase | H2O + Octadecanoyl-ACP => H+ + ACP + ocdca | cytosol | 3.1.2.14 | - | -
rxn13667_c0: b-ketoacyl synthetase (Iso-C14:0) | 12 H+ + 8 NADPH + 4 Malonyl-acyl-carrierprotein- + Iso-C6:0 ACP => 4 H2O + 4 CO2 + 8 NADP + 4 ACP + Iso-C14:0 ACP | cytosol | 2.3.1.179, 2.3.1.41 | NZ_CP028918_1_1807571_1806372 or NZ_CP028918_1_2268821_2267562 or NZ_CP028918_1_2647274_2648494 | -
rxn13668_c0: b-ketoacyl synthetase (Iso-C15:0) | 12 H+ + 8 NADPH + 4 Malonyl-acyl-carrierprotein- + Iso-C7:0 ACP => 4 H2O + 4 CO2 + 8 NADP + 4 ACP + iso-C15:0 ACP | cytosol | 2.3.1.179, 2.3.1.41 | NZ_CP028918_1_1807571_1806372 or NZ_CP028918_1_2268821_2267562 or NZ_CP028918_1_2647274_2648494 | -
rxn13669_c0: b-ketoacyl synthetase (C15:0) | 15 H+ + 10 NADPH + 5 Malonyl-acyl-carrierprotein- + Fatty Acid (n-C5:0 ACP) => 5 H2O + 5 CO2 + 10 NADP + 5 ACP + pentadecanoyl-ACP (n-C15:0ACP) | cytosol | 2.3.1.179, 2.3.1.41 | NZ_CP028918_1_1807571_1806372 or NZ_CP028918_1_2268821_2267562 or NZ_CP028918_1_2647274_2648494 | -
rxn13671_c0: b-ketoacyl synthetase (Iso-C16:0) | 15 H+ + 10 NADPH + 5 Malonyl-acyl-carrierprotein- + Iso-C6:0 ACP => 5 H2O + 5 CO2 + 10 NADP + 5 ACP + Iso-C16:0 ACP | cytosol | 2.3.1.179, 2.3.1.41 | NZ_CP028918_1_1807571_1806372 or NZ_CP028918_1_2268821_2267562 or NZ_CP028918_1_2647274_2648494 | -
rxn13673_c0: b-ketoacyl synthetase (C17:0) | 18 H+ + 12 NADPH + 6 Malonyl-acyl-carrierprotein- + Fatty Acid (n-C5:0 ACP) => 6 H2O + 6 CO2 + 12 NADP + 6 ACP + heptadecanoyl-ACP (n-C17:0ACP) | cytosol | 2.3.1.179, 2.3.1.41 | NZ_CP028918_1_1807571_1806372 or NZ_CP028918_1_2268821_2267562 or NZ_CP028918_1_2647274_2648494 | -
rxn27984_c0: MALONYL-ACPDECARBOX-RXN | H+ + Malonyl-acyl-carrierprotein- => CO2 + Acetyl-ACP | cytosol | 2.3.1.179, 2.3.1.41 | NZ_CP028918_1_1807571_1806372 or NZ_CP028918_1_2268821_2267562 or NZ_CP028918_1_2647274_2648494 | -
rxn05347_c0: Acyl-[acyl-carrier-protein]:malonyl-[acyl-carrier-protein] C-acyltransferase (decarboxylating) | H+ + Malonyl-acyl-carrierprotein- + Acetyl-ACP => CO2 + Acetoacetyl-ACP + ACP | cytosol | 2.3.1.179, 2.3.1.41 | NZ_CP028918_1_1658668_1657700 or NZ_CP028918_1_1807571_1806372 or NZ_CP028918_1_2268821_2267562 or NZ_CP028918_1_2647274_2648494 or NZ_CP028918_1_2679812_2681389 or NZ_CP028918_1_485631_487130 | -
rxn34724_c0: RXN-9548 | H2O + Stearoyl-[acyl-carrier protein] => H+ + ACP + ocdca | cytosol | 3.1.2.14 | - | -

Genes: NZ_CP028918_1_2645518_2646021, NZ_CP028918_1_2679812_2681389, NZ_CP028918_1_485631_487130, NZ_CP028918_1_2271131_2270397, NZ_CP028918_1_1658668_1657700, NZ_CP028918_1_1807571_1806372, NZ_CP028918_1_2268821_2267562, NZ_CP028918_1_2647274_2648494, NZ_CP028918_1_1545898_1545125, NZ_CP028918_1_1860083_1857885, NZ_CP028918_1_3041601_3039541